phaeogem Halopteris paniculata: pyridoxal 5'-phosphate salvage II (plants)
Organism: Halopteris paniculata
9 reactions and 9 genes.

reaction | equation | compartment | EC | gene rule | PMID
pyridoxal-5'-phosphate phosphohydrolase | pyridoxal 5'-phosphate + H2O → pyridoxal + phosphate | cytosol | - | H_paniculata_contig1129_824_1 | -
Pyridoxine:NADP+ 4-oxidoreductase | NADP+ + pyridoxine ⇌ H+ + NADPH + pyridoxal | cytosol | - | (H_paniculata_contig331_8884_1) or (H_paniculata_contig472_11738_1) | -
ATP:pyridoxal 5'-phosphotransferase | pyridoxal + ATP → pyridoxal 5'-phosphate + H+ + ADP | cytosol | - | (H_paniculata_contig5741_13302_1 and H_paniculata_contig3819_10010_1) or (H_paniculata_contig5741_13302_1) or (H_paniculata_contig3819_10010_1) | -
Pyridoxamine-5'-phosphate:oxygen oxidoreductase (deaminating) | dioxygen + H2O + pyridoxamine 5'-phosphate → pyridoxal 5'-phosphate + ammonium + hydrogen peroxide | cytosol | - | (H_paniculata_contig7291_15262_1) or (H_paniculata_contig22797_6077_1) or (H_paniculata_contig380_9965_1) or (H_paniculata_contig4513_11354_1) | -
ATP:pyridoxal 5'-phosphotransferase | ATP + pyridoxine → H+ + ADP + pyridoxine 5'-phosphate | cytosol | - | (H_paniculata_contig5741_13302_1) or (H_paniculata_contig3819_10010_1) or (H_paniculata_contig5741_13302_1 and H_paniculata_contig3819_10010_1) | -
Pyridoxine 5-phosphate:oxygen oxidoreductase (deaminating) | dioxygen + pyridoxine 5'-phosphate → hydrogen peroxide + pyridoxal 5'-phosphate | cytosol | - | (H_paniculata_contig22797_6077_1) or (H_paniculata_contig7291_15262_1) or (H_paniculata_contig380_9965_1) or (H_paniculata_contig4513_11354_1) | -
pyridoxine-5'-phosphate phosphohydrolase | pyridoxine 5'-phosphate + H2O → pyridoxine + phosphate | cytosol | - | H_paniculata_contig1129_824_1 | -
ATP:pyridoxal 5'-phosphotransferase | ATP + pyridoxamine → H+ + ADP + pyridoxamine 5'-phosphate | cytosol | - | (H_paniculata_contig5741_13302_1 and H_paniculata_contig3819_10010_1) or (H_paniculata_contig5741_13302_1) or (H_paniculata_contig3819_10010_1) | -
pyridoxamine-5'-phosphate phosphohydrolase | pyridoxamine 5'-phosphate + H2O → pyridoxamine + phosphate | cytosol | - | H_paniculata_contig1129_824_1 | -

Genes: H_paniculata_contig1129_824_1, H_paniculata_contig7291_15262_1, H_paniculata_contig22797_6077_1, H_paniculata_contig380_9965_1, H_paniculata_contig4513_11354_1, H_paniculata_contig5741_13302_1, H_paniculata_contig3819_10010_1, H_paniculata_contig331_8884_1, H_paniculata_contig472_11738_1